RORC: predicted functional interactions
Reactome functional interaction network. Organism: Homo sapiens.

- RORC has a predicted functional interaction (classifier score) with DDX5 (0.91), FOXP3 (0.91), NCOA3 (0.92), RORB (0.91), STAT3 (0.91).